Path2Models BMID000000141064: Fatty acid degradation
Organism: Pectobacterium wasabiae (strain WPP163)
33 reactions and 12 genes.
The model assigns no subsystems; reactions are grouped by the KEGG pathway of their KEGG reaction, so a group may be only a fragment of its pathway. Arrows are two-way because the pipeline did not curate directions.

- H(+) + palmitoyl-CoA + FAD <-> H(+) + FADH2 + (E)-hexadec-2-enoyl-CoA in the intracellular. Palmitoyl-CoA:oxygen 2-oxidoreductase (EC 1.3.3.6, 1.3.8.7, 1.3.8.8, 1.3.8.9, 1.3.99.-, 1.3.99.13, 1.3.99.3), encoded by Pecwa_3444. KEGG R01279.
- H2O + (E)-hexadec-2-enoyl-CoA <-> (S)-3-hydroxypalmitoyl-CoA in the intracellular. (S)-3-Hydroxyhexadecanoyl-CoA hydro-lyase (EC 4.2.1.17, 4.2.1.74), encoded by Pecwa_1444 or Pecwa_4234. KEGG R04738.
- H(+) + NADH(2-) + 3-oxopalmitoyl-CoA(4-) <-> NAD(+) + (S)-3-hydroxypalmitoyl-CoA in the intracellular. (S)-3-Hydroxyhexadecanoyl-CoA:NAD+ oxidoreductase (EC 1.1.1.211, 1.1.1.35), encoded by Pecwa_1444 or Pecwa_4234. KEGG R04737.
- H(+) + NADH(2-) + acetoacetyl-CoA(4-) <-> (S)-3-hydroxybutanoyl-CoA(4-) + NAD(+) in the intracellular. (S)-3-Hydroxybutanoyl-CoA:NAD+ oxidoreductase (EC 1.1.1.157, 1.1.1.211, 1.1.1.35), encoded by Pecwa_1444 or Pecwa_4234. KEGG R01975.
- H2O + crotonoyl-CoA(4-) <-> (S)-3-hydroxybutanoyl-CoA(4-) in the intracellular. (S)-3-Hydroxybutanoyl-CoA hydro-lyase (EC 4.2.1.-, 4.2.1.116, 4.2.1.17, 4.2.1.55), encoded by Pecwa_1444 or Pecwa_4234. KEGG R03026.
- (R)-3-hydroxybutanoyl-CoA(4-) <-> (S)-3-hydroxybutanoyl-CoA(4-) in the intracellular. (S)-3-Hydroxybutanoyl-CoA 3-epimerase (EC 5.1.2.3), encoded by Pecwa_1444 or Pecwa_4234. KEGG R03276.
- H(+) + NADH(2-) + 3-oxohexanoyl-CoA <-> (S)-3-hydroxyhexanoyl-CoA + NAD(+) in the intracellular. (S)-hydroxyhexanoyl-CoA:NAD+ oxidoreductase (EC 1.1.1.211, 1.1.1.35), encoded by Pecwa_1444 or Pecwa_4234. KEGG R04748.
- H2O + trans-hex-2-enoyl-CoA <-> (S)-3-hydroxyhexanoyl-CoA in the intracellular. (S)-Hydroxyhexanoyl-CoA hydro-lyase (EC 4.2.1.-, 4.2.1.17, 4.2.1.74), encoded by Pecwa_1444 or Pecwa_4234. KEGG R04749.
- H(+) + NADH(2-) + 3-oxooctanoyl-CoA <-> (S)-3-hydroxyoctanoyl-CoA + NAD(+) in the intracellular. (S)-hydroxyoctanoyl-CoA:NAD+ oxidoreductase (EC 1.1.1.211, 1.1.1.35), encoded by Pecwa_1444 or Pecwa_4234. KEGG R04745.
- H2O + trans-oct-2-enoyl-CoA <-> (S)-3-hydroxyoctanoyl-CoA in the intracellular. (S)-Hydroxyoctanoyl-CoA hydro-lyase (EC 4.2.1.17, 4.2.1.74), encoded by Pecwa_1444 or Pecwa_4234. KEGG R04746.
- H(+) + NADH(2-) + 3-oxodecanoyl-CoA <-> (S)-3-hydroxydecanoyl-CoA + NAD(+) in the intracellular. (S)-hydroxydecanoyl-CoA:NAD+ oxidoreductase (EC 1.1.1.211, 1.1.1.35), encoded by Pecwa_1444 or Pecwa_4234. KEGG R04743.
- H2O + trans-dec-2-enoyl-CoA <-> (S)-3-hydroxydecanoyl-CoA in the intracellular. (S)-Hydroxydecanoyl-CoA hydro-lyase (EC 4.2.1.17, 4.2.1.74), encoded by Pecwa_1444 or Pecwa_4234. KEGG R04744.
- H(+) + NADH(2-) + 3-oxolauroyl-CoA <-> (S)-3-hydroxylauroyl-CoA + NAD(+) in the intracellular. (S)-3-hydroxydodecanoyl-CoA:NAD+ oxidoreductase (EC 1.1.1.211, 1.1.1.35), encoded by Pecwa_1444 or Pecwa_4234. KEGG R04741.
- H2O + trans-dodec-2-enoyl-CoA(4-) <-> (S)-3-hydroxylauroyl-CoA in the intracellular. (S)-3-Hydroxydodecanoyl-CoA hydro-lyase (EC 4.2.1.17, 4.2.1.74), encoded by Pecwa_1444 or Pecwa_4234. KEGG R04170.
- H(+) + NADH(2-) + aldehyde <-> NAD(+) + a primary alcohol in the intracellular. primary_alcohol:NAD+ oxidoreductase (EC 1.1.1.1, 1.1.1.71), encoded by Pecwa_1288 or Pecwa_1938 or Pecwa_2284. KEGG R00623, R07326.
- H(+) + NADH(2-) + 3-oxotetradecanoyl-CoA <-> (S)-3-hydroxytetradecanoyl-CoA + NAD(+) in the intracellular. (S)-3-Hydroxytetradecanoyl-CoA:NAD+ oxidoreductase (EC 1.1.1.211, 1.1.1.35), encoded by Pecwa_1444 or Pecwa_4234. KEGG R04739.
- H2O + trans-tetradec-2-enoyl-CoA <-> (S)-3-hydroxytetradecanoyl-CoA in the intracellular. (S)-3-Hydroxytetradecanoyl-CoA hydro-lyase (EC 4.2.1.17, 4.2.1.74), encoded by Pecwa_1444 or Pecwa_4234. KEGG R04740.
- H(+) + FADH2 + trans-dec-2-enoyl-CoA <-> H(+) + decanoyl-CoA + FAD in the intracellular. Decanoyl-CoA:(acceptor) 2,3-oxidoreductase (EC 1.3.3.6, 1.3.8.7, 1.3.8.8, 1.3.99.-, 1.3.99.13, 1.3.99.3), encoded by Pecwa_3444. KEGG R04754.
- CoA + 3-oxolauroyl-CoA <-> acetyl-CoA(4-) + decanoyl-CoA in the intracellular. Decanoyl-CoA:acetyl-CoA C-acyltransferase (EC 2.3.1.155, 2.3.1.16, 2.3.1.9), encoded by Pecwa_1443 or Pecwa_4235. KEGG R04742.
- CoA + 3-oxohexanoyl-CoA <-> acetyl-CoA(4-) + butanoyl-CoA in the intracellular. butanoyl-CoA:acetyl-CoA C-butanoyltransferase (EC 2.3.1.155, 2.3.1.16, 2.3.1.9), encoded by Pecwa_3171 or Pecwa_1443 or Pecwa_4235. KEGG R01177.
- CoA + 3-oxooctanoyl-CoA <-> acetyl-CoA(4-) + hexanoyl-CoA in the intracellular. Hexanoyl-CoA:acetyl-CoA C-acyltransferase (EC 2.3.1.155, 2.3.1.16, 2.3.1.9), encoded by Pecwa_1443 or Pecwa_4235. KEGG R04747.
- CoA + 3-oxodecanoyl-CoA <-> acetyl-CoA(4-) + octanoyl-CoA(4-) in the intracellular. Octanoyl-CoA:acetyl-CoA C-acyltransferase (EC 2.3.1.155, 2.3.1.16, 2.3.1.9), encoded by Pecwa_1443 or Pecwa_4235. KEGG R03778.
- CoA + 3-oxotetradecanoyl-CoA <-> acetyl-CoA(4-) + lauroyl-CoA(4-) in the intracellular. Lauroyl-CoA:acetyl-CoA C-acyltransferase (EC 2.3.1.155, 2.3.1.16, 2.3.1.9), encoded by Pecwa_1443 or Pecwa_4235. KEGG R03858.
- CoA + 3-oxopalmitoyl-CoA(4-) <-> acetyl-CoA(4-) + myristoyl-CoA(4-) in the intracellular. myristoyl-CoA:acetylCoA C-myristoyltransferase (EC 2.3.1.155, 2.3.1.16, 2.3.1.9), encoded by Pecwa_1443 or Pecwa_4235. KEGG R03991.
- CoA + acetoacetyl-CoA(4-) <-> 2 acetyl-CoA(4-) in the intracellular. Acetyl-CoA:acetyl-CoA C-acetyltransferase (EC 2.3.1.16, 2.3.1.9), encoded by Pecwa_3171. KEGG R00238.
- H(+) + myristoyl-CoA(4-) + FAD <-> H(+) + FADH2 + trans-tetradec-2-enoyl-CoA in the intracellular. Tetradecanoyl-CoA:(acceptor) 2,3-oxidoreductase (EC 1.3.3.6, 1.3.8.7, 1.3.8.8, 1.3.8.9, 1.3.99.-, 1.3.99.13, 1.3.99.3), encoded by Pecwa_3444. KEGG R03990.
- H(+) + lauroyl-CoA(4-) + FAD <-> H(+) + FADH2 + trans-dodec-2-enoyl-CoA(4-) in the intracellular. Lauroyl-CoA:(acceptor) 2,3-oxidoreductase (EC 1.3.3.6, 1.3.8.7, 1.3.8.8, 1.3.99.-, 1.3.99.13, 1.3.99.3), encoded by Pecwa_3444. KEGG R03857.
- H(+) + octanoyl-CoA(4-) + FAD <-> H(+) + FADH2 + trans-oct-2-enoyl-CoA in the intracellular. Octanoyl-CoA:oxygen 2-oxidoreductase (EC 1.3.3.6, 1.3.8.7, 1.3.8.8, 1.3.99.-, 1.3.99.13, 1.3.99.3), encoded by Pecwa_3444. KEGG R03777.
- H(+) + FADH2 + trans-hex-2-enoyl-CoA <-> H(+) + hexanoyl-CoA + FAD in the intracellular. Hexanoyl-CoA:(acceptor) 2,3-oxidoreductase (EC 1.3.3.6, 1.3.8.1, 1.3.8.7, 1.3.8.8, 1.3.99.-, 1.3.99.13, 1.3.99.2, 1.3.99.3), encoded by Pecwa_3444. KEGG R04751.
- H(+) + crotonoyl-CoA(4-) + FADH2 <-> H(+) + butanoyl-CoA + FAD in the intracellular. Butanoyl-CoA:oxygen 2-oxidoreductase (EC 1.3.3.6, 1.3.8.1, 1.3.8.7, 1.3.99.-, 1.3.99.2, 1.3.99.3), encoded by Pecwa_3444. KEGG R01175.
- ATP + oleate + holo-[acyl-carrier protein] <-> diphosphate(3-) + AMP + acyl-[acyl-carrier protein] in the intracellular. Long-chain-fatty-acid:[acyl-carrier-protein] ligase (AMP-forming) (EC 6.2.1.20), encoded by Pecwa_3617. KEGG R01406.
- diphosphate(3-) + AMP + palmitoyl-CoA <-> palmitate + CoA + ATP in the intracellular. Palmitate:CoA ligase (AMP-forming) (EC 6.2.1.12, 6.2.1.3), encoded by Pecwa_2231 or Pecwa_3794. KEGG R01280.
- trans,cis-Lauro-2,6-dienoyl-CoA <-> cis,cis-3,6-Dodecadienoyl-CoA in the intracellular. cis,cis-3,6-Dodecadienoyl-CoA delta3-cis-delta2-trans-isomerase (EC 5.3.3.8), encoded by Pecwa_1444 or Pecwa_4234. KEGG R04756.